RPLP0: predicted functional interactions
Reactome functional interaction network. Organism: Homo sapiens.

RPLP0 has a predicted functional interaction (classifier score) with AIMP1 (0.88), AIMP2 (0.88), BMS1 (0.89), BOP1 (0.90), BRIX1 (0.93), DARS1 (0.88), DDX24 (0.90), DDX27 (0.88), DDX51 (0.93), DHX37 (0.89), DKC1 (0.95), DNAJA1 (0.90), DRG1 (0.93), EBNA1BP2 (0.90), EEF1A2 (0.90), EEF1E1 (0.93), EIF3F (0.89), EIF4G3 (0.90), EIF5A (0.94), EIF6 (0.95), EPRS1 (0.96), FARSB (0.89), FTSJ3 (0.89), G3BP1 (0.90), G3BP2 (0.90), GAPDH (0.90), GNL2 (0.89), GTPBP4 (0.96), HEATR1 (0.90), HSP90AA1 (0.90), HSP90AB1 (0.91), HSPA8 (0.90), IARS1 (0.88), IPO8 (0.90), KRR1 (0.93), LARP1 (0.89), LARS1 (0.88), MARS1 (0.93), MRPL12 (0.88), MYBBP1A (0.93), NHP2 (0.88), NIP7 (0.89), NOP2 (0.93), NOP56 (0.88), NSA2 (0.89), NVL (0.89), PA2G4 (0.91), PABPC4 (0.94), PAK1IP1 (0.89), RACK1 (0.98), RARS1 (0.88), RIOK1 (0.89), RPF1 (0.89), RPF2 (0.89), RPL10L (0.99), RPL26L1 (0.99), RPL36AL (0.99), RPL39L (0.93), RPL3L (0.94), RPL7L1 (0.92), RPLP0P6 (0.92), RPS26P11 (0.93), RPS27L (0.93), RPS4Y2 (0.99), RRS1 (0.89), RSL24D1 (0.93), SBDS (0.89), SDAD1 (0.89), SERBP1 (0.94), SNU13 (0.92), SYNCRIP (0.91), UTP23 (0.89).